Organism: Amborella trichopoda
Source: AmborellaCyc enzyme list, placed on PMN pathways by enzyme name (computationally predicted pathway/genome database)

Reaction steps:
1. UDP-α-D-glucose + coniferyl alcohol => H+ + coniferin + UDP (EC 2.4.1.111)
   enzyme: coniferyl alcohol glucosyltransferase, encoded by V1.0_SCAFFOLD00009.192, V1.0_SCAFFOLD00016.209, V1.0_SCAFFOLD00169.2, V1.0_SCAFFOLD00169.4
   follows step 2
2. H2O + coniferin => coniferyl alcohol + D-glucopyranose (EC 3.2.1.126)
   no enzyme is linked to this step in the database

Genes (4): V1.0_SCAFFOLD00009.192, V1.0_SCAFFOLD00016.209, V1.0_SCAFFOLD00169.2, V1.0_SCAFFOLD00169.4

This is the pathway coniferin metabolism

Identifier: PWY-116
Pathway class: Lignin Biosynthesis; Phenylpropanoid Derivative Degradation
Evidence in the reference record: experimental
References: PMID 11042211, 10973093, 5593877, 4731963, 11430981, 15907484, 11960740, 14503002, 10430877, 14709025, 15986215, 7765617, 7724669, 10412914, 27355, 10853, 6210530, 15144378

Summary (from the reference record of this pathway):
General background: Glucosyltransferases as one subclass of glycosyltransferases are involved in the glucosylation of a broad variety of secondary plant metabolites, amongst them monolignols involved in the metabolic sequence of lignin biosynthesis. Modifying enzymes such as the multigene family of glucosyltransferases contribute to the plasticity of metabolism where corresponding products are either involved in a particular biosynthetic route or may act as gateways into different metabolic pathways [PMID 11042211] [PMID 10973093]. The presence and significance to lignification of glucosylated cinnamyl alcohols in the cambium of woody plants were emphasized several decades ago by Freudenberg [PMID 5593877]. Although glucosyltransferases in general may cover a broad substrate spectrum it has been demonstrated that certain glucosyltransferases exhibit a rather strict specificity towards their substrates [PMID 4731963] [PMID 11430981] [PMID 15907484]. Extensive research has revised the view about how the metabolic sequence for lignin formation proceeds in plants. It appears that the interconversion of lignin precursors may occur at varied points along the lignification pathway, along a preferred metabolic route, but most probably not at the phenylpropanoid acid stage [PMID 11960740] [PMID 14503002]. Furthermore, the ratio of guaiacyl to syringyl units can be modified at the level of CoA esters, cinnamyl aldehydes [PMID 10430877], cinnamyl alcohols [PMID 14709025] and monolignol glucosides. However, it is still a matter of debate whether and to what extent monomeric alcohol and aldehyde glucosides are involved in the in vivo lignin biosynthesis [PMID 11430981] [PMID 15986215] and more research is needed to address this issue. The CAGT activity obtained from seasonal harvests of cambium and developing xylem appeared synchronously with resumption of cambial cell-division activity and is, as its product coniferin, completely undetectable in dormant tissues. This link between cambial and enzymatic activity still remains to be demonstrated for the enzymatic counterpart of this pathway, the coniferin specific β-glucosidase [PMID 7765617] [PMID 7724669] [PMID 10412914] which liberates the aglycones and makes them available for the final assembly of lignin. The turnover of coniferin in pine seedlings has been measured with a half life in the order of 60 to 120 hr, but a quantitative correlation between coniferin turnover and lignification could not be established [PMID 27355]. Coniferin accumulation appears to be under hormonal control. The metabolization of exogenous coniferin in dependence on hormone supplements has been demonstrated in cell cultures of Pinus strobus cambium. A combination of auxin-cytokinin in the media quickly abolished exogenous applied coniferin whereas the control experiment (auxin and cytokinin alone) had no such effect. It was discussed that a defined ratio of auxin to cytokinin promotes coniferin hydrolysis as demonstrated in various plant tissues and that the varying ratio of this plant hormones throughout the cambial region may be the regulative principle for the observed spatial and temporal phenomenon of accumulation or disappearance of coniferin. Proof for the significance of exogenous and endogenous signals on the biosynthesis of phenylpropanoids and their derivatives is also the recently published accumulation of coniferin and syringin upon light induction in roots of Arabidopsis thaliana [PMID 15144378]. The reported coniferin accumulation is the result of a high-irradiance response (HIR) demonstrating the involvement of primary photoreceptors such as phytochrome and cryptochrome. About the pathway: The most prominent monolignol glucoside accumulating in a variety of plants is the 4-O-β-D-glucopyranoside of trans-coniferyl alcohol, i.e. coniferin. The enzyme catalyzing the formation of coniferin has been purified from different plant sources [PMID 10853] and appears to be most active in developing xylem of gymnosperms [PMID 6210530] [PMID 11430981]. The UDPG:coniferyl alcohol glucosyltransferase (CAGT) also glucosylates sinapyl alcohol with high efficiency in pine cambium and cell cultures of Forsythia and Rosa spec. [PMID 10853]. In addition, coniferyl and sinapyl aldehydes have been converted with comparable catalytic efficiency [PMID 6210530] [PMID 11430981] [PMID 10853] (monolignol glucosides biosynthesis). The coniferin specific β-glucosidase (and isomers thereof) was isolated from the differentiating xylem of pines and characterized with regard to biochemical and molecular features [PMID 7765617] [PMID 7724669] [PMID 10412914]. The β-glucosidase specifically acts on coniferin and syringin and has been shown to be exclusively localized to the differentiating xylem [PMID 7724669] supporting a potential role of the enzyme in the lignification process. The in vitro finding that coniferylaldehyde glucoside can be enzymatically derive from coniferin and that the aldehyde glucoside can be deglucosylated to yield coniferylaldehyde suggest an alternative pathway for coniferin to enter the monolignol biosynthetic route [PMID 15986215].
